# Exopolysaccharide biosynthesis - Rhizobium acidisoli
KEGG pathway rad00543
Organism: Rhizobium acidisoli (Prokaryotes > Bacteria > Alphaproteobacteria > Rhizobium)
The steps and any description are KEGG's general ones. This genome's genes are matched to them by orthology.
Class: Metabolism > Glycan biosynthesis and metabolism

Extracellular polysaccharides or exopolysaccharides (EPS) are diverse macromolecules synthesized by microorganisms and secreted into the surrounding environment. Major parts of biofilms for bacterial communities are formed by exopolysaccharides, such as colonic acid, alginate, Psl polysaccharide, poly-N-acetyl-glucosamine and vibrio polysaccharide. Other examples of EPSs include amylovoran and stewartan in plant-pathogenic bacteria, as well as industrially used xanthan.

## Genes
  cysE (CO657_07995): serine O-acetyltransferase [K00640; EC 2.3.1.30]
  cysE (CO657_17415): serine O-acetyltransferase [K00640; EC 2.3.1.30]
  CO657_23745: hypothetical protein [K00640; EC 2.3.1.30]
  CO657_19390: glycosyltransferase [K13657; EC 2.4.1.252]
  CO657_16060: sugar transferase [K16566]
  CO657_16110: sugar transferase [K16566]
  CO657_21555: acyltransferase [K16568]
  CO657_15765: sugar transferase [K25902]
  CO657_15240: glucuronosyltransferase [K25903]
  CO657_15245: glucuronosyltransferase [K25904]
  CO657_15235: glycosyltransferase family 2 protein [K25905]
  CO657_15195: glycosyltransferase [K25906; EC 2.4.1.-]
  CO657_15230: glycosyltransferase family 2 protein [K25907]
  CO657_15225: glycosyltransferase family 2 protein [K25908]
  CO657_15220: galactosyl transferase [K25911]
  CO657_15200: acyltransferase [K25912]
  CO657_15205: polysaccharide pyruvyl transferase family protein [K21154; EC 2.5.1.98]
  CO657_15215: exopolysaccharide biosynthesis protein [K25913]
